Oxidoreductases: acting on a peroxide as acceptor (EC 1.11) in the metabolic network rhea_YARLI of Yarrowia lipolytica (strain CLIB 122 / E 150) (Yeast) (Candida lipolytica)

- cytochrome-c peroxidase: 2 Fe(II)-[cytochrome c] + H2O2 <=> 2 Fe(III)-[cytochrome c] + 2 H2O [generic compartment 1]. Genes: YALI0D04268g or CCP1. EC 1.11.1.5
